Organism: Bacillus licheniformis DSM 13 = ATCC 14580. Proteins placed by automatic annotation (unreviewed entries).

Member: epoxyqueuosine reductase (EC 1.17.99.6). Genes: yhbA (BL03196, Q65M51)
  epoxyqueuosine(34) in tRNA + AH2 = queuosine(34) in tRNA + A + H2O [RHEA:32159]

Pathway: tRNA-queuosine biosynthesis (trna modification) in Bacillus licheniformis DSM 13 = ATCC 14580.
